Organism: Solanum lycopersicum
Source: TomatoCyc table of 20230103 (computationally predicted pathway/genome database)

Reactions in order:
1. ADP + a reduced thioredoxin => dADP + an oxidized thioredoxin + H2O (EC 1.17.4.1)
   no enzyme is linked to this step in the database
2. ATP + dADP => ADP + dATP (EC 2.7.4.6)
   enzyme: nucleoside-diphosphate kinase, encoded by Solyc12g049370.2, Solyc09g055420.1, Solyc08g077300.3, Solyc08g008340.4, Solyc06g075470.3, Solyc06g071960.4, Solyc03g110960.3, Solyc01g089970.3

Genes (8): Solyc12g049370, Solyc09g055420, Solyc08g077300, Solyc08g008340, Solyc06g075470, Solyc06g071960, Solyc03g110960, NDK

This is the pathway adenosine deoxyribonucleotides de novo biosynthesis I

Identifier: PWY-7227
Pathway class: Adenosine Deoxyribonucleotide De Novo Biosynthesis
Part of: superpathway of purine nucleotides de novo biosynthesis I
Linked pathways: ADP -> adenosine ribonucleotides de novo biosynthesis
Evidence in the reference record: experimental

Summary (from the reference record of this pathway):
Once ADP is formed (see adenosine ribonucleotides de novo biosynthesis) it can be converted to the deoxy form, dADP (dADP), by the enzyme ribonucleoside diphosphate reductase. The enzyme can only accept ribonucleoside diphosphates, and is inacative with the mono- or triphosphate forms. dADP is phosphorylated to the DNA precursor dATP (dATP) by the broad-substrate range nucleoside diphosphate kinase.
